Protein lipoylation via endogenous pathway in Halothiobacillus diazotrophicus

Class: Protein modification. Proteins placed by automatic annotation (unreviewed entries).

Sub-pathway: protein N(6)-(lipoyl)lysine from octanoyl-[acyl-carrier-protein]
Step 1 of 2: lipoyl(octanoyl) transferase (EC 2.3.1.181). Genes: lipB (A9404_05980, A0A191ZGI0)
  octanoyl-[ACP] + L-lysyl-[protein] = N(6)-octanoyl-L-lysyl-[protein] + holo-[ACP] + H(+) [RHEA:17665]
Step 2 of 2: lipoyl synthase (EC 2.8.1.8). Genes: lipA (A9404_05975, A0A191ZGK0)
  [[Fe-S] cluster scaffold protein carrying a second [4Fe-4S](2+) cluster] + N(6)-octanoyl-L-lysyl-[protein] + 2 oxidized [2Fe-2S]-[ferredoxin] + 2 S-adenosyl-L-methionine + 4 H(+) = [[Fe-S] cluster scaffold protein] + N(6)-[(R)-dihydrolipoyl]-L-lysyl-[protein] + 4 Fe(3+) + 2 hydrogen sulfide + 2 5'-deoxyadenosine + 2 L-methionine + 2 reduced [2Fe-2S]-[ferredoxin] [RHEA:16585]
